MapMan bin: Cellular respiration > oxidative phosphorylation > NADH dehydrogenase complex > non-core modules > alpha subcomplex > component NDUFA6
Species: Ananas comosus
Database: MapMan bin assignment (PLAZA 5.0)
Identifier: 2.4.1.4.1.5
Parent bin: Cellular respiration > oxidative phosphorylation > NADH dehydrogenase complex > non-core modules > alpha subcomplex

Genes assigned to this bin (1):
- LOC109709706 (NADH dehydrogenase [ubiquinone] 1 alpha subcomplex subunit 6)
